Organism: Photobacterium profundum SS9. Proteins placed by automatic annotation (unreviewed entries).

Member. Genes: AGR_L_20 (PBPRB1827, Q6LG95)
  apo-[peptidyl-carrier protein] + CoA = holo-[peptidyl-carrier protein] + adenosine 3',5'-bisphosphate + H(+) [RHEA:46228]
  apo-[aryl-carrier protein] + CoA = holo-[aryl-carrier protein] + adenosine 3',5'-bisphosphate + H(+) [RHEA:48404]

Pathway: enterobactin biosynthesis (siderophore biosynthesis) in Photobacterium profundum SS9.
